Organism: Brettanomyces naardenensis. Proteins placed by automatic annotation (unreviewed entries).

Sub-pathway: phosphatidylglycerol from CDP-diacylglycerol
Step 1 of 2: CDP-diacylglycerol--glycerol-3-phosphate 1-phosphatidyltransferase (EC 2.7.8.5). Genes: BRENAR_LOCUS3026 (A0A448YMX1)
  a CDP-1,2-diacyl-sn-glycerol + sn-glycerol 3-phosphate = a 1,2-diacyl-sn-glycero-3-phospho-(1'-sn-glycero-3'-phosphate) + CMP + H(+) [RHEA:12593]

Pathway: phosphatidylglycerol biosynthesis (phospholipid metabolism) in Brettanomyces naardenensis.
